Organism: Rattus norvegicus (translated from human by orthology)
Modification: phosphorylation
Evidence: text mining, prediction, high-throughput screens or automatic expansion of pathway diagrams; not curated as such by hand; the effect may be indirect

Proteins and sites reported downstream:
- Stat1: Tyr701 [Sparser; PMID 22306001]; Ser727 [RLIMS-P; PMID 22435755]

Upstream protein: A0A8I5ZN08